Pathway: Tyrosine metabolism - Burkholderia lata
KEGG pathway bur00350
Organism: Burkholderia lata (Prokaryotes > Bacteria > Betaproteobacteria > Burkholderia)
Derived from the reference map by orthology, which does not show that the pathway is active here.
Class: Metabolism > Amino acid metabolism

Tyrosine degradation, tyrosine => homogentisate (module M00044, complete in this genome):
1. L-Tyrosine <=> 3-(4-Hydroxyphenyl)pyruvate. L-Tyrosine + 2-Oxoglutarate <=> 3-(4-Hydroxyphenyl)pyruvate + L-Glutamate (R00734, EC 2.6.1.57, 2.6.1.9). Catalysed by histidinol-phosphate aminotransferase: Bcep18194_C7445, Bcep18194_A6135, Bcep18194_A3524; aromatic-amino-acid transaminase: Bcep18194_B1670, Bcep18194_A5539.
2. 3-(4-Hydroxyphenyl)pyruvate => Homogentisate. 3-(4-Hydroxyphenyl)pyruvate + Oxygen <=> Homogentisate + CO2 (R02521, EC 1.13.11.27). Catalysed by 4-hydroxyphenylpyruvate dioxygenase: Bcep18194_B1625, Bcep18194_A3420.
3. Homogentisate => 4-Maleylacetoacetate. Homogentisate + Oxygen <=> 4-Maleylacetoacetate (R02519, EC 1.13.11.5). Catalysed by homogentisate 1,2-dioxygenase: Bcep18194_A3913.
4. 4-Maleylacetoacetate <=> 4-Fumarylacetoacetate (R03181, EC 5.2.1.2). Catalysed by maleylacetoacetate isomerase: Bcep18194_A6140, Bcep18194_B1887.
5. 4-Fumarylacetoacetate => Acetoacetate + Fumarate. Acetoacetate + Fumarate <=> 4-Fumarylacetoacetate + H2O (R01364, EC 3.7.1.2). Catalysed by fumarylacetoacetase: Bcep18194_C7461, Bcep18194_A3914; fumarylacetoacetate (FAA) hydrolase: Bcep18194_A6255.

Homoprotocatechuate degradation, homoprotocatechuate => 2-oxohept-3-enedioate (module M00533, complete in this genome):
1. 3,4-Dihydroxyphenylacetate <=> 2-Hydroxy-5-carboxymethylmuconate semialdehyde. 3,4-Dihydroxyphenylacetate + Oxygen <=> 2-Hydroxy-5-carboxymethylmuconate semialdehyde (R03303, EC 1.13.11.15). Catalysed by 3,4-dihydroxyphenylacetate 2,3-dioxygenase: Bcep18194_B1780.
2. 2-Hydroxy-5-carboxymethylmuconate semialdehyde <=> 5-Carboxymethyl-2-hydroxymuconate. 2-Hydroxy-5-carboxymethylmuconate semialdehyde + NAD+ + H2O <=> 5-Carboxymethyl-2-hydroxymuconate + NADH + H+ (R04418, EC 1.2.1.60). Catalysed by 5-carboxymethyl-2-hydroxymuconic-semialdehyde dehydrogenase: Bcep18194_B1781.
3. 5-Carboxymethyl-2-hydroxymuconate <=> 5-Carboxy-2-oxohept-3-enedioate (R04379, EC 5.3.3.10). Catalysed by 5-carboxymethyl-2-hydroxymuconate isomerase: Bcep18194_B1779, Bcep18194_B0126.
4. 5-Carboxy-2-oxohept-3-enedioate => 2-Hydroxyhepta-2,4-dienedioate. 5-Carboxy-2-oxohept-3-enedioate <=> 2-Hydroxyhepta-2,4-dienedioate + CO2 (R04380, EC 4.1.1.68). Catalysed by 5-oxopent-3-ene-1,2,5-tricarboxylate decarboxylase / 2-hydroxyhepta-2,4-diene-1,7-dioate isomerase: Bcep18194_B1783, Bcep18194_B1782.
5. 2-Hydroxyhepta-2,4-dienedioate <=> 2-Oxohept-3-enedioate. 2-Oxohept-3-enedioate <=> 2-Hydroxyhepta-2,4-dienedioate (R04134, EC 5.3.3.-). Catalysed by 5-oxopent-3-ene-1,2,5-tricarboxylate decarboxylase / 2-hydroxyhepta-2,4-diene-1,7-dioate isomerase: Bcep18194_B1783, Bcep18194_B1782.

Further reactions:
  L-Tyrosine => 3,4-Dihydroxy-L-phenylalanine. L-Tyrosine + Oxygen <=> 3,4-Dihydroxy-L-phenylalanine + H2O (R00731, EC 1.14.18.1). Catalysed by tyrosinase: Bcep18194_C6986.
  3,4-Dihydroxyphenylacetaldehyde => 3,4-Dihydroxyphenylacetate. 3,4-Dihydroxyphenylacetaldehyde + NAD+ + H2O <=> 3,4-Dihydroxyphenylacetate + NADH + H+ (R03300, EC 1.2.1.39). Catalysed by phenylacetaldehyde dehydrogenase: Bcep18194_B0933, Bcep18194_B0607, Bcep18194_B3159.
  5,6-Dihydroxyindole => Indole-5,6-quinone. 2 5,6-Dihydroxyindole + Oxygen <=> 2 Indole-5,6-quinone + 2 H2O (R04884, EC 1.14.18.1). Catalysed by tyrosinase: Bcep18194_C6986.
  Tyramine => 4-Hydroxyphenylacetaldehyde. Tyramine + H2O + Oxygen <=> 4-Hydroxyphenylacetaldehyde + Ammonia + Hydrogen peroxide (R02382, EC 1.4.3.4). Catalysed by monoamine oxidase: Bcep18194_C6829, Bcep18194_C6833.
  4-Hydroxyphenylacetaldehyde <=> 4-Hydroxyphenylacetate. 4-Hydroxyphenylacetaldehyde + NAD+ + H2O <=> 4-Hydroxyphenylacetate + NADH + H+ (R02695, EC 1.2.1.39). Catalysed by phenylacetaldehyde dehydrogenase: Bcep18194_B0933, Bcep18194_B0607, Bcep18194_B3159.
  2,5-Dihydroxybenzoate => Maleylpyruvate. 2,5-Dihydroxybenzoate + Oxygen <=> Maleylpyruvate (R02656, EC 1.13.11.4). Catalysed by gentisate 1,2-dioxygenase: Bcep18194_B1889.
  3-Fumarylpyruvate => Pyruvate + Fumarate. 3-Fumarylpyruvate + H2O <=> Fumarate + Pyruvate (R01085, EC 3.7.1.20). Catalysed by fumarylpyruvate hydrolase: Bcep18194_B1888, Bcep18194_B1336.
  4-Hydroxyphenylacetate => 3,4-Dihydroxyphenylacetate. 4-Hydroxyphenylacetate + Oxygen + NADH + H+ <=> 3,4-Dihydroxyphenylacetate + NAD+ + H2O (R02698, EC 1.14.14.9). Catalysed by 4-hydroxyphenylacetate 3-monooxygenase: Bcep18194_B2410; flavin reductase (NADH): Bcep18194_B2506.
  L-Tyrosine => Dopaquinone. 3,4-Dihydroxy-L-phenylalanine + L-Tyrosine + Oxygen <=> Dopaquinone + 3,4-Dihydroxy-L-phenylalanine + H2O (R02078, EC 1.14.18.1). Catalysed by tyrosinase: Bcep18194_C6986.
  2-Hydroxyhepta-2,4-dienedioate => 2,4-Dihydroxyhept-2-enedioate. 2-Hydroxyhepta-2,4-dienedioate + H2O <=> 2,4-Dihydroxyhept-2-enedioate (R06897, EC 4.2.1.-). Catalysed by 2-oxo-hept-3-ene-1,7-dioate hydratase: Bcep18194_B1778.
  2,4-Dihydroxyhept-2-enedioate => Succinate semialdehyde. Succinate semialdehyde + Pyruvate <=> 2,4-Dihydroxyhept-2-enedioate (R01647, EC 4.1.2.52). Catalysed by 4-hydroxy-2-oxoheptanedioate aldolase: Bcep18194_B1777.
  Succinate semialdehyde => Succinate. Succinate semialdehyde + NAD+ + H2O <=> Succinate + NADH + H+ (R00713, EC 1.2.1.16). Catalysed by succinate-semialdehyde dehydrogenase / glutarate-semialdehyde dehydrogenase: Bcep18194_C6772, Bcep18194_B2827, Bcep18194_B1600, Bcep18194_B0279.
  Succinate semialdehyde => Succinate. Succinate semialdehyde + NADP+ + H2O <=> Succinate + NADPH + H+ (R00714, EC 1.2.1.16, 1.2.1.79). Catalysed by succinate-semialdehyde dehydrogenase / glutarate-semialdehyde dehydrogenase: Bcep18194_C6772, Bcep18194_B2827, Bcep18194_B1600, Bcep18194_B0279.
  2-Oxohept-3-enedioate => 2,4-Dihydroxyhept-2-enedioate. 2-Oxohept-3-enedioate + H2O <=> 2,4-Dihydroxyhept-2-enedioate (R04132, EC 4.2.1.-). Catalysed by 2-oxo-hept-3-ene-1,7-dioate hydratase: Bcep18194_B1778.
  Dopamine => 3,4-Dihydroxyphenylacetaldehyde. Dopamine + H2O + Oxygen <=> 3,4-Dihydroxyphenylacetaldehyde + Ammonia + Hydrogen peroxide (R04300, EC 1.4.3.4). Catalysed by monoamine oxidase: Bcep18194_C6829, Bcep18194_C6833.
  3-Methoxytyramine => 3-Methoxy-4-hydroxyphenylacetaldehyde. 3-Methoxytyramine + H2O + Oxygen <=> 3-Methoxy-4-hydroxyphenylacetaldehyde + Hydrogen peroxide + Ammonia (R04890, EC 1.4.3.4). Catalysed by monoamine oxidase: Bcep18194_C6829, Bcep18194_C6833.
  L-Noradrenaline => 3,4-Dihydroxymandelaldehyde. L-Noradrenaline + H2O + Oxygen <=> 3,4-Dihydroxymandelaldehyde + Ammonia + Hydrogen peroxide (R02532, EC 1.4.3.4). Catalysed by monoamine oxidase: Bcep18194_C6829, Bcep18194_C6833.
  L-Normetanephrine => 3-Methoxy-4-hydroxyphenylglycolaldehyde. L-Normetanephrine + H2O + Oxygen <=> 3-Methoxy-4-hydroxyphenylglycolaldehyde + Ammonia + Hydrogen peroxide (R04893, EC 1.4.3.4). Catalysed by monoamine oxidase: Bcep18194_C6829, Bcep18194_C6833.
  L-Adrenaline => 3,4-Dihydroxymandelaldehyde. L-Adrenaline + H2O + Oxygen <=> 3,4-Dihydroxymandelaldehyde + Methylamine + Hydrogen peroxide (R02919, EC 1.4.3.4). Catalysed by monoamine oxidase: Bcep18194_C6829, Bcep18194_C6833.
  L-Metanephrine => 3-Methoxy-4-hydroxyphenylglycolaldehyde. L-Metanephrine + H2O + Oxygen <=> 3-Methoxy-4-hydroxyphenylglycolaldehyde + Hydrogen peroxide + Methylamine (R04894, EC 1.4.3.4). Catalysed by monoamine oxidase: Bcep18194_C6829, Bcep18194_C6833.
  3-Hydroxyphenylacetate => 3,4-Dihydroxyphenylacetate. 3-Hydroxyphenylacetate + Oxygen + NADH + H+ <=> 3,4-Dihydroxyphenylacetate + NAD+ + H2O (R03299, EC 1.14.14.9). Catalysed by 4-hydroxyphenylacetate 3-monooxygenase: Bcep18194_B2410; flavin reductase (NADH): Bcep18194_B2506.
  (R)-3-(4-Hydroxyphenyl)lactate <=> 3-(4-Hydroxyphenyl)pyruvate. (R)-3-(4-Hydroxyphenyl)lactate + NAD+ <=> 3-(4-Hydroxyphenyl)pyruvate + NADH + H+ (R03337, EC 1.1.1.237). Catalysed by hydroxycarboxylate dehydrogenase B: Bcep18194_B0783.
  (R)-3-(4-Hydroxyphenyl)lactate <=> 3-(4-Hydroxyphenyl)pyruvate. (R)-3-(4-Hydroxyphenyl)lactate + NADP+ <=> 3-(4-Hydroxyphenyl)pyruvate + NADPH + H+ (R03339, EC 1.1.1.237). Catalysed by hydroxycarboxylate dehydrogenase B: Bcep18194_B0783.
  3,4-Dihydroxyphenylethyleneglycol <=> 3,4-Dihydroxymandelaldehyde. 3,4-Dihydroxyphenylethyleneglycol + NAD+ <=> 3,4-Dihydroxymandelaldehyde + NADH + H+ (R04880, EC 1.1.1.1). Catalysed by S-(hydroxymethyl)glutathione dehydrogenase / alcohol dehydrogenase: Bcep18194_A5935.

Modules complete in this genome:
  Tyrosine degradation, tyrosine => homogentisate (M00044)
  Homoprotocatechuate degradation, homoprotocatechuate => 2-oxohept-3-enedioate (M00533)
